Organism: Homo sapiens

Components:
- CXCL2 (C-X-C motif chemokine 2, UniProt P19875)
- CXCL3 (C-X-C motif chemokine 3, UniProt P19876)

hu.MAP: huMAP3_04193.1
Evidence: machine learning method evidence used in automatic assertion (ECO:0008004)

Complex: Predicted complex CXCL2-CXCL3
Complex Portal accession: CPX-13614